Organism: Pseudofrankia asymbiotica. Proteins placed by automatic annotation (unreviewed entries).

Member: phosphoenolpyruvate guanylyltransferase (EC 2.7.7.105). Genes: fbiD (BL253_10030, A0A1V2IFG3)
  phosphoenolpyruvate + GTP + H(+) = enolpyruvoyl-2-diphospho-5'-guanosine + diphosphate [RHEA:30519]

Pathway: coenzyme F420 biosynthesis (cofactor biosynthesis) in Pseudofrankia asymbiotica.
